Auxin transport

Organism: Oryza longistaminata
Source: Plant Reactome R-OLO-8868860; GO: auxin transport (GO:0060918)

Inferred computationally, by protein orthology, from the curated rice pathway; names of forms and residue numbers follow that pathway's proteins.

Part of: Hormone signaling, transport, and metabolism
Sub-pathways:
- Polar auxin transport
- Intracellular auxin transport

Genes (sub-pathways included) (10): KN538897.1_FG021, KN538914.1_FG018, KN538985.1_FG019, KN539088.1_FG002, KN539157.1_FG006, KN539198.1_FG011, KN540300.1_FG002, KN541057.1_FG001, KN541057.1_FG005, KN541834.1_FG003